Gluconeogenesis in Alectura lathami

Class: Carbohydrate biosynthesis. Proteins placed by automatic annotation (unreviewed entries).

Member: phosphoenolpyruvate carboxykinase (GTP) (EC 4.1.1.32). Genes: Pck1 (ALELAT_R06977, A0A7L0WCU7)
  oxaloacetate + GTP = phosphoenolpyruvate + GDP + CO2 [RHEA:10388]
  L-seryl-[protein] + GTP = O-phospho-L-seryl-[protein] + GDP + H(+) [RHEA:64020]
Member: fructose-bisphosphatase (EC 3.1.3.11). Genes: Fbp1 (ALELAT_R08206, A0A7L0WNE5), Fbp2 (ALELAT_R08207, A0A7L0WSL4)
  beta-D-fructose 1,6-bisphosphate + H2O = beta-D-fructose 6-phosphate + phosphate [RHEA:11064]
Member: glucose-6-phosphatase (EC 3.1.3.9). Genes: G6pc (ALELAT_R03134, A0A7L0VWZ7), G6pc2 (ALELAT_R01620, A0A7L0W775)
  D-glucose 6-phosphate + H2O = D-glucose + phosphate [RHEA:16689]
Member: triose-phosphate isomerase (EC 5.3.1.1); methylglyoxal synthase (EC 4.2.3.3). Genes: Tpi1 (ALELAT_R10162, A0A7L0WSW2)
  D-glyceraldehyde 3-phosphate = dihydroxyacetone phosphate [RHEA:18585]
  dihydroxyacetone phosphate = methylglyoxal + phosphate [RHEA:17937]
